Organism: Saccharum spontaneum
Source: MapMan bin assignment (PLAZA 5.0)

Dihydroflavonol 4-reductase (6):
Sspon.03G0010560-2B, Sspon.03G0010560-1A, Sspon.03G0010560-3C, Sspon.03G0010560-4D, Sspon.03G0010570-2B, Sspon.03G0010560-1P

MapMan bin: Secondary metabolism > phenolics > flavonoid biosynthesis > anthocyanidins
Identifier: 9.2.2.10
Parent bin: Secondary metabolism > phenolics > flavonoid biosynthesis
Child terms with annotated genes: Secondary metabolism > phenolics > flavonoid biosynthesis > anthocyanidins > dihydroflavonol 4-reductase (6)
